Protein ubiquitination in Rhizoctonia solani

Class: Protein modification. Proteins placed by automatic annotation (unreviewed entries).

Other members. Genes: ptr1 (RSOLAG22IIIB_00065, A0A0K6FKU2), RSOLAG22IIIB_00328 (A0A0K6FL55), RSOLAG22IIIB_07256 (A0A0K6FM40), ptr3 (RSOLAG22IIIB_03160, A0A0K6FP10), RSOLAG22IIIB_03321 (A0A0K6FPG5), RSOLAG22IIIB_08463 (A0A0K6FTL0), RSOLAG22IIIB_04209 (A0A0K6FW87), RSOLAG22IIIB_09215 (A0A0K6FXF6), UBR2 (RSOLAG22IIIB_04623, A0A0K6FZ82), RSOLAG22IIIB_04830 (A0A0K6G0L3), RSOLAG22IIIB_09904 (A0A0K6G0N1), RSOLAG22IIIB_04828 (A0A0K6G0X6), RSP5 (RSOLAG22IIIB_00979, A0A0K6G1R5), ufd2 (RSOLAG22IIIB_10689, A0A0K6G4H7), RSOLAG22IIIB_11573 (A0A0K6G9R5), RSOLAG22IIIB_12857 (A0A0K6GHI8)
